# Phytohormone action > strigolactone > biosynthesis

Organism: Brassica rapa
Source: MapMan bin assignment (PLAZA 5.0)

Phytohormone action > strigolactone > biosynthesis > carotenoid isomerase (DWARF27) (1):
- BraA09t42174Z

Phytohormone action > strigolactone > biosynthesis > carotenoid cleavage dioxygenase (CCD7) (1):
BraA04t18821Z

Phytohormone action > strigolactone > biosynthesis > carotenoid cleavage dioxygenase (CCD8) (1):
- BraA01t00521Z

Phytohormone action > strigolactone > biosynthesis > monooxygenase (MAX1) (1):
- BraA03t11923Z

Phytohormone action > strigolactone > biosynthesis > oxidoreductase (LBO) (2):
- BraA01t03469Z
- BraA05t21611Z

Identifier: 11.9.1
Parent bin: Phytohormone action > strigolactone
Child terms with annotated genes: Phytohormone action > strigolactone > biosynthesis > carotenoid isomerase (DWARF27) (1); Phytohormone action > strigolactone > biosynthesis > carotenoid cleavage dioxygenase (CCD7) (1); Phytohormone action > strigolactone > biosynthesis > carotenoid cleavage dioxygenase (CCD8) (1); Phytohormone action > strigolactone > biosynthesis > monooxygenase (MAX1) (1); Phytohormone action > strigolactone > biosynthesis > oxidoreductase (LBO) (2)
